MapMan bin: minor CHO metabolism > others;protein > postranslational modification
Species: Chlamydomonas reinhardtii
Database: MapMan bin assignment (MapMan 3, JGI v5.5)
Parent bin: minor CHO metabolism > others;protein
Child terms with annotated genes: minor CHO metabolism > others;protein > postranslational modification > kinase (1)

minor CHO metabolism > others;protein > postranslational modification > kinase (1):
- CHLRE_01g045640v5 (uncharacterized protein)
